S-adenosyl-L-methionine biosynthesis in Anaerotalea alkaliphila

Class: Amino-acid biosynthesis. Proteins placed by automatic annotation (unreviewed entries).

Sub-pathway: S-adenosyl-L-methionine from L-methionine
Step 1 of 1: methionine adenosyltransferase (EC 2.5.1.6). Genes: metK (GXN74_11080, A0A7X5HX48), metK (GXN74_12815, A0A7X5HXV2), metK (GXN74_13400, A0A7X5KNC8)
  L-methionine + ATP + H2O = S-adenosyl-L-methionine + phosphate + diphosphate [RHEA:21080]
